Pathway: Citrate cycle (TCA cycle) - Vicia villosa (hairy vetch)
KEGG pathway vvo00020
Organism: Vicia villosa (hairy vetch) (Eukaryotes > Plants > Eudicots > Pea family)
Genes are placed on KEGG's reference pathway by orthology. The organism may not use every step.
Class: Metabolism > Carbohydrate metabolism

The citrate cycle (TCA cycle, Krebs cycle) is an important aerobic pathway for the final steps of the oxidation of carbohydrates and fatty acids. The cycle starts with acetyl-CoA, the activated form of acetate, derived from glycolysis and pyruvate oxidation for carbohydrates and from beta oxidation of fatty acids. The two-carbon acetyl group in acetyl-CoA is transferred to the four-carbon compound of oxaloacetate to form the six-carbon compound of citrate. In a series of reactions two carbons in citrate are oxidized to CO2 and the reaction pathway supplies NADH for use in the oxidative phosphorylation and other metabolic processes. The pathway also supplies important precursor metabolites including 2-oxoglutarate. At the end of the cycle the remaining four-carbon part is transformed back to oxaloacetate. According to the genome sequence data, many organisms seem to lack genes for the full cycle, but contain genes for specific segments.

[Citrate cycle (TCA cycle, Krebs cycle) (module M00009, complete in this genome)]
Step 1: Acetyl-CoA + Oxaloacetate <=> Citrate. Citrate + CoA <=> Acetyl-CoA + H2O + Oxaloacetate (R00351, EC 2.3.3.1). Catalysed by citrate synthase: 131662448, 131662451, 131594952, 131630847.
Step 2: Citrate <=> Isocitrate. Citrate <=> cis-Aconitate + H2O (R01325, EC 4.2.1.3). Catalysed by aconitate hydratase: 131629066, 131652005, 131601759, 131639026. Then: Isocitrate <=> cis-Aconitate + H2O (R01900, EC 4.2.1.3). Catalysed by aconitate hydratase: 131629066, 131652005, 131601759, 131639026. Alternatively: Citrate <=> Isocitrate (R01324, EC 4.2.1.3). Catalysed by aconitate hydratase: 131629066, 131652005, 131601759, 131639026.
Step 3: Isocitrate => 2-Oxoglutarate. Isocitrate + NADP+ <=> Oxalosuccinate + NADPH + H+ (R01899, EC 1.1.1.42). Catalysed by isocitrate dehydrogenase: 131642534, 131652713, 131652719, 131637774, 131620897. Then: Oxalosuccinate <=> 2-Oxoglutarate + CO2 (R00268, EC 1.1.1.42). Catalysed by isocitrate dehydrogenase: 131642534, 131652713, 131652719, 131637774, 131620897. Alternatively: Isocitrate + NADP+ <=> 2-Oxoglutarate + CO2 + NADPH + H+ (R00267, EC 1.1.1.42). Catalysed by isocitrate dehydrogenase: 131642534, 131652713, 131652719, 131637774, 131620897. Alternatively: Isocitrate + NAD+ <=> 2-Oxoglutarate + CO2 + NADH + H+ (R00709, EC 1.1.1.41). Catalysed by isocitrate dehydrogenase (NAD+): 131641175, 131644609, 131651974, 131660878.
Step 4: 2-Oxoglutarate + Enzyme N6-(lipoyl)lysine => [Dihydrolipoyllysine-residue succinyltransferase] S-succinyldihydrolipoyllysine. 2-Oxoglutarate + Thiamin diphosphate <=> 3-Carboxy-1-hydroxypropyl-ThPP + CO2 (R00621, EC 1.2.4.2). Catalysed by 2-oxoglutarate dehydrogenase E1 component: 131609005, 131649122, 131635809. Then: 3-Carboxy-1-hydroxypropyl-ThPP + Enzyme N6-(lipoyl)lysine <=> [Dihydrolipoyllysine-residue succinyltransferase] S-succinyldihydrolipoyllysine + Thiamin diphosphate (R03316, EC 1.2.4.2). Catalysed by 2-oxoglutarate dehydrogenase E1 component: 131609005, 131649122, 131635809. Alternatively: 2-Oxoglutarate + Enzyme N6-(lipoyl)lysine <=> [Dihydrolipoyllysine-residue succinyltransferase] S-succinyldihydrolipoyllysine + CO2 (R01700, EC 1.2.4.2). Catalysed by 2-oxoglutarate dehydrogenase E1 component: 131609005, 131649122, 131635809.
Step 5: [Dihydrolipoyllysine-residue succinyltransferase] S-succinyldihydrolipoyllysine <=> Succinyl-CoA + Enzyme N6-(dihydrolipoyl)lysine. Succinyl-CoA + Enzyme N6-(dihydrolipoyl)lysine <=> CoA + [Dihydrolipoyllysine-residue succinyltransferase] S-succinyldihydrolipoyllysine (R02570, EC 2.3.1.61). Catalysed by 2-oxoglutarate dehydrogenase E2 component (dihydrolipoamide succinyltransferase): 131615793.
Step 6: Enzyme N6-(dihydrolipoyl)lysine <=> Enzyme N6-(lipoyl)lysine. Enzyme N6-(dihydrolipoyl)lysine + NAD+ <=> Enzyme N6-(lipoyl)lysine + NADH + H+ (R07618, EC 1.8.1.4). Catalysed by dihydrolipoyl dehydrogenase: 131630643, 131631046, 131595267.
Step 7: Succinyl-CoA <=> Succinate. GTP + Succinate + CoA <=> GDP + Orthophosphate + Succinyl-CoA (R00432, EC 6.2.1.4). Catalysed by succinyl-CoA synthetase alpha subunit: 131653319; succinyl-CoA synthetase beta subunit: 131632383. Alternatively: ITP + Succinate + CoA <=> IDP + Orthophosphate + Succinyl-CoA (R00727, EC 6.2.1.4). Catalysed by succinyl-CoA synthetase alpha subunit: 131653319; succinyl-CoA synthetase beta subunit: 131632383.
Step 8: Succinate <=> Fumarate. Quinone + Succinate <=> Hydroquinone + Fumarate (R02164, EC 1.3.5.1). Catalysed by succinate dehydrogenase (ubiquinone) flavoprotein subunit: 131608228, 131632260, 131652101; succinate dehydrogenase (ubiquinone) iron-sulfur subunit: 131609094, 131635958; succinate dehydrogenase (ubiquinone) cytochrome b560 subunit: 131603890, 131631042, 131601757, 131639015; succinate dehydrogenase (ubiquinone) subunit 4: 131661739, 131633972, 131616831.
Step 9: Fumarate <=> (S)-Malate. (S)-Malate <=> Fumarate + H2O (R01082, EC 4.2.1.2). Catalysed by fumarate hydratase, class II: 131643943.
Step 10: (S)-Malate <=> Oxaloacetate. (S)-Malate + NAD+ <=> Oxaloacetate + NADH + H+ (R00342, EC 1.1.1.37). Catalysed by malate dehydrogenase: 131644289, 131595816, 131616072, 131621225; malate dehydrogenase: 131652301, 131635218, 131620371, 131620374, 131602794.

[Pyruvate oxidation, pyruvate => acetyl-CoA (module M00307, complete in this genome)]
Step 1: Pyruvate + Thiamin diphosphate => 2-(alpha-Hydroxyethyl)thiamine diphosphate. Pyruvate + Thiamin diphosphate <=> 2-(alpha-Hydroxyethyl)thiamine diphosphate + CO2 (R00014, EC 1.2.4.1). Catalysed by pyruvate dehydrogenase E1 component subunit alpha: 131610780, 131651503, 131616501, 131636504, 131620498, 131638382; pyruvate dehydrogenase E1 component subunit beta: 131603545, 131608694, 131646896, 131652212, 131652213.
Step 2: 2-(alpha-Hydroxyethyl)thiamine diphosphate + Enzyme N6-(lipoyl)lysine <=> [Dihydrolipoyllysine-residue acetyltransferase] S-acetyldihydrolipoyllysine + Thiamin diphosphate (R03270, EC 1.2.4.1). Catalysed by pyruvate dehydrogenase E1 component subunit alpha: 131610780, 131651503, 131616501, 131636504, 131620498, 131638382; pyruvate dehydrogenase E1 component subunit beta: 131603545, 131608694, 131646896, 131652212, 131652213.
Step 3: [Dihydrolipoyllysine-residue acetyltransferase] S-acetyldihydrolipoyllysine <=> Acetyl-CoA + Enzyme N6-(dihydrolipoyl)lysine. Acetyl-CoA + Enzyme N6-(dihydrolipoyl)lysine <=> CoA + [Dihydrolipoyllysine-residue acetyltransferase] S-acetyldihydrolipoyllysine (R02569, EC 2.3.1.12). Catalysed by pyruvate dehydrogenase E2 component (dihydrolipoyllysine-residue acetyltransferase): 131623368, 131624834, 131642573, 131642623, 131643699, 131643797, 131616236.
Alternative to steps 1-3: Pyruvate => Acetyl-CoA. Pyruvate + CoA + NAD+ <=> Acetyl-CoA + CO2 + NADH + H+ (R00209, EC 1.2.1.104). Catalysed by pyruvate dehydrogenase E1 component subunit alpha: 131610780, 131651503, 131616501, 131636504, 131620498, 131638382; pyruvate dehydrogenase E1 component subunit beta: 131603545, 131608694, 131646896, 131652212, 131652213; dihydrolipoyl dehydrogenase: 131630643, 131631046, 131595267; pyruvate dehydrogenase E2 component (dihydrolipoyllysine-residue acetyltransferase): 131623368, 131624834, 131642573, 131642623, 131643699, 131643797, 131616236.
Step 4: Enzyme N6-(dihydrolipoyl)lysine <=> Enzyme N6-(lipoyl)lysine. Reaction R07618 (131630643, 131631046, 131595267), as in step 6 of module M00009.

[Further reactions]
Acetyl-CoA + Oxaloacetate <=> Citrate. ATP + Citrate + CoA <=> ADP + Orthophosphate + Acetyl-CoA + Oxaloacetate (R00352, EC 2.3.3.8). Catalysed by ATP citrate (pro-S)-lyase: 131650727, 131595279, 131632095, 131599311.
Oxaloacetate => Phosphoenolpyruvate. ATP + Oxaloacetate <=> ADP + Phosphoenolpyruvate + CO2 (R00341, EC 4.1.1.49). Catalysed by phosphoenolpyruvate carboxykinase (ATP): 131641373, 131641376, 131629144, 131651767, 131632650, 131617229, 131619077, 131619079, 131619081, 131620108, 131620110, 131639527.

[Compounds on the reference map, across all species]
Pyruvate; Acetyl-CoA; 2-Oxoglutarate; Oxaloacetate; Succinate; Thiamin diphosphate; Phosphoenolpyruvate; Succinyl-CoA; Fumarate; (S)-Malate; Citrate; Isocitrate; cis-Aconitate; 2-(alpha-Hydroxyethyl)thiamine diphosphate; Oxalosuccinate; 3-Carboxy-1-hydroxypropyl-ThPP; Enzyme N6-(lipoyl)lysine; Enzyme N6-(dihydrolipoyl)lysine; [Dihydrolipoyllysine-residue succinyltransferase] S-succinyldihydrolipoyllysine; [Dihydrolipoyllysine-residue acetyltransferase] S-acetyldihydrolipoyllysine

[Modules complete in this genome]
Citrate cycle, first carbon oxidation, oxaloacetate => 2-oxoglutarate (M00010)
Citrate cycle, second carbon oxidation, 2-oxoglutarate => oxaloacetate (M00011)
Gluconeogenesis, oxaloacetate => fructose-6P (M00003)
Citrate cycle (TCA cycle, Krebs cycle) (M00009)
Pyruvate oxidation, pyruvate => acetyl-CoA (M00307)

[Related pathways]
Glycolysis / Gluconeogenesis; Ascorbate and aldarate metabolism; Fatty acid biosynthesis; Fatty acid elongation; Fatty acid degradation; Oxidative phosphorylation; Arginine biosynthesis; Alanine, aspartate and glutamate metabolism; Valine, leucine and isoleucine degradation; Tyrosine metabolism; D-Amino acid metabolism; Glyoxylate and dicarboxylate metabolism
